Transport in unclassified Roseburia (metagenomic species pangenome msp_0296)
Subsystem of Gut microbiome atlas model msp_0296, a genome-scale metabolic model of unclassified Roseburia (metagenomic species pangenome msp_0296). It holds 157 reactions.
The model file names no subsystems; reactions are grouped by the subsystem or pathway that their identifiers have in BiGG, VMH, KEGG or MetaCyc, so a group may be only a fragment of its pathway.

1. t_Cl
   Cl- [boundary] <=> Cl- [cytosol]

2. t_Sulfate
   Sulfate [boundary] <=> Sulfate [cytosol]

3. t_Cu2+
   Cu2+ [boundary] <=> Cu2+ [cytosol]

4. t_Mg
   Mg [boundary] <=> Mg [cytosol]

5. t_Ca2+
   Ca2+ [boundary] <=> Ca2+ [cytosol]

6. t_NH3
   NH3 [boundary] <=> NH3 [cytosol]

7. t_H2O
   H2O [boundary] <=> H2O [cytosol]

8. t_Biomass
   Biomass [boundary] <=> Biomass [cytosol]

9. t_Butyrate
   Butyrate [boundary] <=> Butyrate [cytosol]

10. t_D-Lactate
   D-Lactate [boundary] <=> D-Lactate [cytosol]

11. t_Formate
   Formate [boundary] <=> Formate [cytosol]

12. t_H2
   H2 [boundary] <=> H2 [cytosol]

13. t_Nitrite
   Nitrite [boundary] <=> Nitrite [cytosol]

14. t_Phosphate
   Phosphate [boundary] <=> Phosphate [cytosol]

15. t_Propionate
   Propionate [boundary] <=> Propionate [cytosol]

16. t_O2
   O2 [boundary] <=> O2 [cytosol]

17. t_D-Glucose
   D-Glucose [boundary] <=> D-Glucose [cytosol]

18. t_CO2
   CO2 [boundary] <=> CO2 [cytosol]

19. t_Acetate
   Acetate [boundary] <=> Acetate [cytosol]

20. t_Succinate
   Succinate [boundary] <=> Succinate [cytosol]

21. t_(S,S)-2,3-Butanediol
   (S,S)-2,3-Butanediol [boundary] <=> (S,S)-2,3-Butanediol [cytosol]

22. t_BDOH
   BDOH [boundary] <=> BDOH [cytosol]

23. t_H2S
   H2S [boundary] <=> H2S [cytosol]

24. t_Fe2
   Fe2+ [boundary] <=> Fe2+ [cytosol]

25. t_fe3
   fe3 [boundary] <=> fe3 [cytosol]

26. t_Acetaldehyde
   Acetaldehyde [boundary] <=> Acetaldehyde [cytosol]

27. t_Adenosine
   Adenosine [boundary] <=> Adenosine [cytosol]

28. t_AMP
   AMP [boundary] <=> AMP [cytosol]

29. t_Amylotriose
   Amylotriose [boundary] <=> Amylotriose [cytosol]

30. t_BIOT
   BIOT [boundary] <=> BIOT [cytosol]

31. t_Choline
   Choline [boundary] <=> Choline [cytosol]

32. t_Cytidine
   Cytidine [boundary] <=> Cytidine [cytosol]

33. t_Cytosine
   Cytosine [boundary] <=> Cytosine [cytosol]

34. t_DAlanine
   D-Alanine [boundary] <=> D-Alanine [cytosol]

35. t_Deoxyadenosine
   Deoxyadenosine [boundary] <=> Deoxyadenosine [cytosol]

36. t_Deoxycytidine
   Deoxycytidine [boundary] <=> Deoxycytidine [cytosol]

37. t_Deoxyguanosine
   Deoxyguanosine [boundary] <=> Deoxyguanosine [cytosol]

38. t_Deoxyinosine
   Deoxyinosine [boundary] <=> Deoxyinosine [cytosol]

39. t_Deoxyuridine
   Deoxyuridine [boundary] <=> Deoxyuridine [cytosol]

40. t_DRibose
   D-Ribose [boundary] <=> D-Ribose [cytosol]

41. t_DSerine
   D-Serine [boundary] <=> D-Serine [cytosol]

42. t_Glycerol
   Glycerol [boundary] <=> Glycerol [cytosol]

43. t_GSH
   GSH [boundary] <=> GSH [cytosol]

44. t_Guanine
   Guanine [boundary] <=> Guanine [cytosol]

45. t_H2S2O3
   H2S2O3 [boundary] <=> H2S2O3 [cytosol]

46. t_Heme
   Heme [boundary] <=> Heme [cytosol]

47. t_Homocysteine
   Homocysteine [boundary] <=> Homocysteine [cytosol]

48. t_HYXN
   HYXN [boundary] <=> HYXN [cytosol]

49. t_Inosine
   Inosine [boundary] <=> Inosine [cytosol]

50. t_LACT
   LACT [boundary] <=> LACT [cytosol]

51. t_LAlanine
   L-Alanine [boundary] <=> L-Alanine [cytosol]

52. t_LArabinose
   L-Arabinose [boundary] <=> L-Arabinose [cytosol]

53. t_LArginine
   L-Arginine [boundary] <=> L-Arginine [cytosol]

54. t_LAsparagine
   L-Asparagine [boundary] <=> L-Asparagine [cytosol]

55. t_LAspartate
   L-Aspartate [boundary] <=> L-Aspartate [cytosol]

56. t_LCysteine
   L-Cysteine [boundary] <=> L-Cysteine [cytosol]

57. t_LGlutamate
   L-Glutamate [boundary] <=> L-Glutamate [cytosol]

58. t_LGlutamine
   L-Glutamine [boundary] <=> L-Glutamine [cytosol]

59. t_LHistidine
   L-Histidine [boundary] <=> L-Histidine [cytosol]

60. t_LInositol
   L-Inositol [boundary] <=> L-Inositol [cytosol]

61. t_LIsoleucine
   L-Isoleucine [boundary] <=> L-Isoleucine [cytosol]

62. t_LLeucine
   L-Leucine [boundary] <=> L-Leucine [cytosol]

63. t_LLysine
   L-Lysine [boundary] <=> L-Lysine [cytosol]

64. t_LMethionine
   L-Methionine [boundary] <=> L-Methionine [cytosol]

65. t_LPhenylalanine
   L-Phenylalanine [boundary] <=> L-Phenylalanine [cytosol]

66. t_LThreonine
   L-Threonine [boundary] <=> L-Threonine [cytosol]

67. t_LTryptophan
   L-Tryptophan [boundary] <=> L-Tryptophan [cytosol]

68. t_LTyrosine
   L-Tyrosine [boundary] <=> L-Tyrosine [cytosol]

69. t_LValine
   L-Valine [boundary] <=> L-Valine [cytosol]

70. t_Maltose
   Maltose [boundary] <=> Maltose [cytosol]

71. t_Niacin
   Niacin [boundary] <=> Niacin [cytosol]

72. t_Ornithine
   Ornithine [boundary] <=> Ornithine [cytosol]

73. t_PPi
   PPi [boundary] <=> PPi [cytosol]

74. t_XAN
   XAN [boundary] <=> XAN [cytosol]

75. t_(R)3Hydroxybutanoate
   (R)-3-Hydroxybutanoate [boundary] <=> (R)-3-Hydroxybutanoate [cytosol]

76. t_5Deoxyadenosine
   5'-Deoxyadenosine [boundary] <=> 5'-Deoxyadenosine [cytosol]

77. t_Acetoacetate
   Acetoacetate [boundary] <=> Acetoacetate [cytosol]

78. t_Calomide
   Calomide [boundary] <=> Calomide [cytosol]

79. t_Carnosine
   Carnosine [boundary] <=> Carnosine [cytosol]

80. t_Cbl
   Cbl [boundary] <=> Cbl [cytosol]

81. t_Citrate
   Citrate [boundary] <=> Citrate [cytosol]

82. t_CysGly
   Cys-Gly [boundary] <=> Cys-Gly [cytosol]

83. t_Glycine
   Glycine [boundary] <=> Glycine [cytosol]

84. t_Glycolaldehyde
   Glycolaldehyde [boundary] <=> Glycolaldehyde [cytosol]

85. t_LProline
   L-Proline [boundary] <=> L-Proline [cytosol]

86. t_Maltohexaose
   Maltohexaose [boundary] <=> Maltohexaose [cytosol]

87. t_Methanol
   Methanol [boundary] <=> Methanol [cytosol]

88. t_NAcetylDglucosamine
   N-Acetyl-D-glucosamine [boundary] <=> N-Acetyl-D-glucosamine [cytosol]

89. t_Putrescine
   Putrescine [boundary] <=> Putrescine [cytosol]

90. t_Pyridoxal
   Pyridoxal [boundary] <=> Pyridoxal [cytosol]

91. t_Riboflavin
   Riboflavin [boundary] <=> Riboflavin [cytosol]

92. t_Spermidine
   Spermidine [boundary] <=> Spermidine [cytosol]

93. t_Sucrose
   Sucrose [boundary] <=> Sucrose [cytosol]

94. t_Taurine
   Taurine [boundary] <=> Taurine [cytosol]

95. t_Thiamin
   Thiamin [boundary] <=> Thiamin [cytosol]

96. t_Thymidine
   Thymidine [boundary] <=> Thymidine [cytosol]

97. t_Tryptamine
   Tryptamine [boundary] <=> Tryptamine [cytosol]

98. t_Tyramine
   Tyramine [boundary] <=> Tyramine [cytosol]

99. t_Uracil
   Uracil [boundary] <=> Uracil [cytosol]

100. t_Uridine
   Uridine [boundary] <=> Uridine [cytosol]

101. t_Mn2+
   Mn2+ [boundary] <=> Mn2+ [cytosol]

102. t_Formaldehyde
   Formaldehyde [boundary] <=> Formaldehyde [cytosol]

103. t_Fumarate
   Fumarate [boundary] <=> Fumarate [cytosol]

104. t_Oxidized glutathione
   Oxidized glutathione [boundary] <=> Oxidized glutathione [cytosol]

105. t_Adenine
   Adenine [boundary] <=> Adenine [cytosol]

106. t_Nicotinamide
   Nicotinamide [boundary] <=> Nicotinamide [cytosol]

107. t_Co2+
   Co2+ [boundary] <=> Co2+ [cytosol]

108. t_D-Glutamate
   D-Glutamate [boundary] <=> D-Glutamate [cytosol]

109. t_Nitrate
   Nitrate [boundary] <=> Nitrate [cytosol]

110. t_Chorismate
   Chorismate [boundary] <=> Chorismate [cytosol]

111. t_Folate
   Folate [boundary] <=> Folate [cytosol]

112. t_N-Acetyl-D-mannosamine
   N-Acetyl-D-mannosamine [boundary] <=> N-Acetyl-D-mannosamine [cytosol]

113. t_Siroheme
   Siroheme [boundary] <=> Siroheme [cytosol]

114. t_Selenate
   Selenate [boundary] <=> Selenate [cytosol]

115. t_Menaquinone 7
   Menaquinone 7 [boundary] <=> Menaquinone 7 [cytosol]

116. NADH dehydrogenase (menaquinone-7 & 4 protons), EC 1.6.5.3
   NADH [cytosol] + 5 H+ [cytosol] + Menaquinone 7 [cytosol] => NAD [cytosol] + mql7 [cytosol] + 4 H+ [extracellularC]

117. NADH dehydrogenase (Menaquinone 7 & 2 protons)
   NADH [cytosol] + 3 H+ [cytosol] + Menaquinone 7 [cytosol] => NAD [cytosol] + mql7 [cytosol] + 2 H+ [extracellularC]

118. t_2-Demethylmenaquinone 8
   2-Demethylmenaquinone 8 [boundary] <=> 2-Demethylmenaquinone 8 [cytosol]

119. NADH dehydrogenase (demethylmenaquinone-8 & 3 protons) (periplasm), EC 1.6.5.3
   NADH [cytosol] + 2-Demethylmenaquinone 8 [cytosol] + H+ [extracellularC] => NAD [cytosol] + 2-Demethylmenaquinol 8 [cytosol]

120. NADH dehydrogenase (demethylmenaquinone-8 & 2.8 protons), EC 1.6.5.3
   NADH [cytosol] + 3.8 H+ [cytosol] + 2-Demethylmenaquinone 8 [cytosol] => NAD [cytosol] + 2-Demethylmenaquinol 8 [cytosol] + 2.8 H+ [extracellularC]

121. t_Menaquinone 8
   Menaquinone 8 [boundary] <=> Menaquinone 8 [cytosol]

122. NADH dehydrogenase (menaquinone-8 & 3 protons) (periplasm), EC 1.6.5.3
   NADH [cytosol] + 4 H+ [cytosol] + Menaquinone 8 [cytosol] => NAD [cytosol] + Menaquinol 8 [cytosol] + 3 H+ [extracellularC]

123. NADH dehydrogenase (menaquinone-8 & 2 protons), EC 1.6.5.3
   NADH [cytosol] + 3 H+ [cytosol] + Menaquinone 8 [cytosol] => NAD [cytosol] + Menaquinol 8 [cytosol] + 2 H+ [extracellularC]

124. t_Ubiquinone-8
   Ubiquinone-8 [boundary] <=> Ubiquinone-8 [cytosol]

125. t_2-Oxobutyrate
   2-Oxobutyrate [boundary] <=> 2-Oxobutyrate [cytosol]

126. t_3MOP
   3MOP [boundary] <=> 3MOP [cytosol]

127. t_ABEE
   ABEE [boundary] <=> ABEE [cytosol]

128. t_Neu5Ac
   Neu5Ac [boundary] <=> Neu5Ac [cytosol]

129. t_Glycerol-3-phosphate
   Glycerol-3-phosphate [boundary] <=> Glycerol-3-phosphate [cytosol]

130. t_H+
   H+ [boundary] <=> H+ [cytosol]

131. t_indol
   indol [boundary] <=> indol [cytosol]

132. t_Nicotinamide ribonucleotide
   Nicotinamide ribonucleotide [boundary] <=> Nicotinamide ribonucleotide [cytosol]

133. t_PAN
   PAN [boundary] <=> PAN [cytosol]

134. t_Pyridoxal phosphate
   Pyridoxal phosphate [boundary] <=> Pyridoxal phosphate [cytosol]

135. t_Zn2+
   Zn2+ [boundary] <=> Zn2+ [cytosol]

136. t_1,2-Diacyl-sn-glycerol dioctadecanoyl
   1,2-Diacyl-sn-glycerol dioctadecanoyl [boundary] <=> 1,2-Diacyl-sn-glycerol dioctadecanoyl [cytosol]

137. t_meso-2,6-Diaminopimelate
   meso-2,6-Diaminopimelate [boundary] <=> meso-2,6-Diaminopimelate [cytosol]

138. t_L-Serine
   L-Serine [boundary] <=> L-Serine [cytosol]

139. t_D-Fructose
   D-Fructose [boundary] <=> D-Fructose [cytosol]

140. t_D-Mannose
   D-Mannose [boundary] <=> D-Mannose [cytosol]

141. t_Oxalate
   Oxalate [boundary] <=> Oxalate [cytosol]

142. t_beta D-Galactose
   beta D-Galactose [boundary] <=> beta D-Galactose [cytosol]

143. t_L-Fucose
   L-Fucose [boundary] <=> L-Fucose [cytosol]

144. t_Arabinan
   Arabinan [boundary] <=> Arabinan [cytosol]

145. t_Starch
   Starch [boundary] <=> Starch [cytosol]

146. t_octanoate
   octanoate [boundary] <=> octanoate [cytosol]

147. t_Amylose
   Amylose [boundary] <=> Amylose [cytosol]

148. t_Raffinose_Melitose
   Melitose [boundary] <=> Melitose [cytosol]

149. t_Isovaleric_acid
   Isovaleric acid [boundary] <=> Isovaleric acid [cytosol]

150. t_H2O2
   H2O2 [boundary] <=> H2O2 [cytosol]

151. t_Nitric_oxide
   NO [boundary] <=> NO [cytosol]

152. NADH dehydrogenase (ubiquinone-8 & 3 protons) (periplasm), EC 1.6.5.3
   NADH [cytosol] + 4 H+ [cytosol] + Ubiquinone-8 [cytosol] => NAD [cytosol] + Ubiquinol-8 [cytosol] + 3 H+ [extracellularC]

153. NADH:ubiquinone oxidoreductase, EC 1.6.5.3, 1.6.99.3
   QH2 [cytosol] => Q [cytosol] + 2 H+ [extracellularC]

154. NADH dehydrogenase (ubiquinone-8 & 4 protons), EC 1.6.5.3
   NADH [cytosol] + 5 H+ [cytosol] + Ubiquinone-8 [cytosol] => NAD [cytosol] + Ubiquinol-8 [cytosol] + 4 H+ [extracellularC]

155. NADH dehydrogenase (methylmenaquinone-7 & 4 protons), EC 1.6.5.3
   NADH [cytosol] + 5 H+ [cytosol] + methylmenaquinone 7 [cytosol] => NAD [cytosol] + methymenaquinol 7 [cytosol] + 4 H+ [extracellularC]

156. NADH dehydrogenase (ubiquinone-8 & 3.5 protons), EC 1.6.5.3
   NADH [cytosol] + 4.5 H+ [cytosol] + Ubiquinone-8 [cytosol] => NAD [cytosol] + Ubiquinol-8 [cytosol] + 3.5 H+ [extracellularC]

157. t_Sulfite
   Sulfite [boundary] <=> Sulfite [cytosol]